Organism: Fragaria vesca
Source: MapMan bin assignment (PLAZA 5.0)

Monoacylglycerol (7):
FvH4_1g06460, FvH4_2g25730, FvH4_3g04590, FvH4_3g25850, FvH4_4g27260, FvH4_4g27270, FvH4_7g20970

Subgroup 2 (18):
FvH4_6g36220 FvH4_1g16104 FvH4_6g41951 FvH4_1g16101 FvH4_6g36190 FvH4_5g29680 FvH4_2g34290 FvH4_6g25040 FvH4_6g53200 FvH4_6g41980 FvH4_6g41960 FvH4_5g03230 FvH4_5g03472 FvH4_1g16103 FvH4_2g05050 FvH4_6g41950 FvH4_5g03440 FvH4_1g16102

MapMan bin: Lipid metabolism > lipid degradation > triacylglycerol lipase activities
Identifier: 5.7.1
Parent bin: Lipid metabolism > lipid degradation
Child terms with annotated genes: Lipid metabolism > lipid degradation > triacylglycerol lipase activities > monoacylglycerol lipase (7); Lipid metabolism > lipid degradation > triacylglycerol lipase activities > diacyl-/triacylglycerol lipase activities (18)
